Organism: Phialocephala subalpina. Proteins placed by automatic annotation (unreviewed entries).

Member: glutathione gamma-glutamate hydrolase (EC 3.4.19.13); gamma-glutamyltransferase (EC 2.3.2.2). Genes: PAC_19260 (A0A1L7XWI7)
  an S-substituted glutathione + H2O = an S-substituted L-cysteinylglycine + L-glutamate [RHEA:59468]
  an N-terminal (5-L-glutamyl)-[peptide] + an alpha-amino acid = 5-L-glutamyl amino acid + an N-terminal L-alpha-aminoacyl-[peptide] [RHEA:23904]
  glutathione + H2O = L-cysteinylglycine + L-glutamate [RHEA:28807]

Pathway: glutathione metabolism (sulfur metabolism) in Phialocephala subalpina.
